Organism: Paracoccus jeotgali. Proteins placed by automatic annotation (unreviewed entries).

Sub-pathway: 2-oxobutanoate from L-threonine
Step 1 of 1: threonine ammonia-lyase (EC 4.3.1.19). Genes: ilvA (CYR75_11390, A0A2K9MJ72)
  L-threonine = 2-oxobutanoate + NH4(+) [RHEA:22108]

Sub-pathway: 2-oxobutanoate from pyruvate
Step 1 of 3: (R)-citramalate synthase (EC 2.3.3.21). Genes: CYR75_05390 (A0A2K9MDW7)
  pyruvate + acetyl-CoA + H2O = (3R)-citramalate + CoA + H(+) [RHEA:19045]

Sub-pathway: L-isoleucine from 2-oxobutanoate
Step 1 of 4: acetolactate synthase (EC 2.2.1.6). Genes: CYR75_09460 (A0A2K9MJ28), CYR75_09465 (A0A2K9MJ29)
  2 pyruvate + H(+) = (2S)-2-acetolactate + CO2 [RHEA:25249]
Step 2 of 4: ketol-acid reductoisomerase (NADP(+)) (EC 1.1.1.86); ketol-acid reductoisomerase [NAD(P)(+)] (EC 1.1.1.383). Genes: ilvC (CYR75_11670, A0A2K9MII4)
  (2R)-2,3-dihydroxy-3-methylbutanoate + NADP(+) = (2S)-2-acetolactate + NADPH + H(+) [RHEA:22068]
  (2R,3R)-2,3-dihydroxy-3-methylpentanoate + NADP(+) = (S)-2-ethyl-2-hydroxy-3-oxobutanoate + NADPH + H(+) [RHEA:13493]
Step 3 of 4: dihydroxy-acid dehydratase (EC 4.2.1.9). Genes: ilvD (CYR75_07390, A0A2K9MEN6)
  (2R)-2,3-dihydroxy-3-methylbutanoate = 3-methyl-2-oxobutanoate + H2O [RHEA:24809]
  (2R,3R)-2,3-dihydroxy-3-methylpentanoate = (S)-3-methyl-2-oxopentanoate + H2O [RHEA:27694]
Step 4 of 4: branched-chain-amino-acid transaminase (EC 2.6.1.42). Genes: CYR75_02475 (A0A2K9MCD2)
  L-isoleucine + 2-oxoglutarate = (S)-3-methyl-2-oxopentanoate + L-glutamate [RHEA:24801]
  L-valine + 2-oxoglutarate = 3-methyl-2-oxobutanoate + L-glutamate [RHEA:24813]
  L-leucine + 2-oxoglutarate = 4-methyl-2-oxopentanoate + L-glutamate [RHEA:18321]
Step 4 of 4: branched-chain-amino-acid transaminase (EC 2.6.1.42). Genes: ilvE (CYR75_10000, A0A2K9MFZ9)
  L-valine + 2-oxoglutarate = 3-methyl-2-oxobutanoate + L-glutamate [RHEA:24813]
  L-isoleucine + 2-oxoglutarate = (S)-3-methyl-2-oxopentanoate + L-glutamate [RHEA:24801]
  L-leucine + 2-oxoglutarate = 4-methyl-2-oxopentanoate + L-glutamate [RHEA:18321]

Pathway: L-isoleucine biosynthesis (amino-acid biosynthesis) in Paracoccus jeotgali.
